A KEGG organism pathway
Organism: Mus caroli (Ryukyu mouse) (Eukaryotes > Animals > Mammals > Rodents)
Genes are placed on KEGG's reference pathway by orthology. The organism may not use every step.

## Reaction sequence 1
1) Choline => Choline phosphate. ATP + Choline <=> ADP + Choline phosphate (R01021, EC 2.7.1.32). Catalysed by choline/ethanolamine kinase: Chka (110285382), Chkb (110311068).
2) Choline phosphate => CDP-choline. CTP + Choline phosphate <=> Diphosphate + CDP-choline (R01890, EC 2.7.7.15). Catalysed by choline-phosphate cytidylyltransferase: Pcyt1b (110286653), Pcyt1a (110311362).
3) CDP-choline => Phosphatidylcholine. CDP-choline + 1,2-Diacyl-sn-glycerol <=> CMP + Phosphatidylcholine (R01321, EC 2.7.8.2). Catalysed by diacylglycerol cholinephosphotransferase: Chpt1 (110303094); choline/ethanolamine phosphotransferase: Cept1 (110291241).

## Reaction sequence 2
1) Phosphatidylethanolamine => Phosphatidyl-N-methylethanolamine. S-Adenosyl-L-methionine + Phosphatidylethanolamine <=> S-Adenosyl-L-homocysteine + Phosphatidyl-N-methylethanolamine (R02056, EC 2.1.1.17). Catalysed by phosphatidylethanolamine/phosphatidyl-N-methylethanolamine N-methyltransferase: Pemt (110305820).
2) Phosphatidyl-N-methylethanolamine => Phosphatidyl-N-dimethylethanolamine. S-Adenosyl-L-methionine + Phosphatidyl-N-methylethanolamine <=> S-Adenosyl-L-homocysteine + Phosphatidyl-N-dimethylethanolamine (R03424, EC 2.1.1.71). Catalysed by phosphatidylethanolamine/phosphatidyl-N-methylethanolamine N-methyltransferase: Pemt.
3) Phosphatidyl-N-dimethylethanolamine => Phosphatidylcholine. S-Adenosyl-L-methionine + Phosphatidyl-N-dimethylethanolamine <=> S-Adenosyl-L-homocysteine + Phosphatidylcholine (R01320, EC 2.1.1.71). Catalysed by phosphatidylethanolamine/phosphatidyl-N-methylethanolamine N-methyltransferase: Pemt.

## Reaction sequence 3
1) Ethanolamine => Ethanolamine phosphate. ATP + Ethanolamine <=> ADP + Ethanolamine phosphate (R01468, EC 2.7.1.82). Catalysed by ethanolamine kinase: Etnk2 (110298111), Etnk1 (110296386); choline/ethanolamine kinase: Chka, Chkb.
2) Ethanolamine phosphate => CDP-ethanolamine. CTP + Ethanolamine phosphate <=> Diphosphate + CDP-ethanolamine (R02038, EC 2.7.7.14). Catalysed by ethanolamine-phosphate cytidylyltransferase: Pcyt2 (110304589).
3) CDP-ethanolamine => Phosphatidylethanolamine. CDP-ethanolamine + 1,2-Diacyl-sn-glycerol <=> CMP + Phosphatidylethanolamine (R02057, EC 2.7.8.1). Catalysed by ethanolaminephosphotransferase: Selenoi (110294326); choline/ethanolamine phosphotransferase: Cept1.

## Reaction sequence 4 (genes listed for only part of it)
1) Phosphatidate => CDP-diacylglycerol. CTP + Phosphatidate <=> Diphosphate + CDP-diacylglycerol (R01799, EC 2.7.7.41). Catalysed by phosphatidate cytidylyltransferase: Cds1 (110295340), Cds2 (110311594).
2) CDP-diacylglycerol => Phosphatidylserine. Reaction R01800. No gene is listed for this step.
3) Phosphatidylserine => Phosphatidylethanolamine. Phosphatidylserine <=> Phosphatidylethanolamine + CO2 (R02055, EC 4.1.1.65). Catalysed by phosphatidylserine decarboxylase: 110283893, Pisd (110293852).

## Further reactions
* Choline => Acetylcholine. Acetyl-CoA + Choline <=> CoA + Acetylcholine (R01023, EC 2.3.1.6). Catalysed by choline O-acetyltransferase: Chat (110309681).
* Acetylcholine => Choline. Acetylcholine + H2O <=> Choline + Acetate (R01026, EC 3.1.1.7). Catalysed by acetylcholinesterase: Ache (110294470).
* Choline phosphate => Choline. Choline phosphate + H2O <=> Choline + Orthophosphate (R06871, EC 3.1.3.75). Catalysed by phosphoethanolamine/phosphocholine phosphatase: Phospho1 (110305039).
* Phosphatidylcholine => Phosphatidate. Phosphatidylcholine + H2O <=> Phosphatidate + Choline (R01310, EC 3.1.4.4). Catalysed by phospholipase D1/2: Pld2 (110304819), Pld1 (110290757); phospholipase D3/4: Pld4 (110307132), Pld3 (110297422).
* Phosphatidate => 1,2-Diacyl-sn-glycerol. Phosphatidate + H2O <=> 1,2-Diacyl-sn-glycerol + Orthophosphate (R02239, EC 3.1.3.4). Catalysed by phospholipid phosphatase: Plpp1 (110307554), Plpp2 (110303185), Plpp3 (110292859); phosphatidate phosphatase LPIN: Lpin2 (110312521), Lpin3 (110290456), Lpin1 (110307500); diacylglycerol diphosphate phosphatase / phosphatidate phosphatase: Plpp5 (110299981), Plpp4 (110298110).
* 1,2-Diacyl-sn-glycerol => Phosphatidate. ATP + 1,2-Diacyl-sn-glycerol <=> ADP + Phosphatidate (R02240, EC 2.7.1.107). Catalysed by diacylglycerol kinase (ATP): Dgkb (110306666), Dgki (110296164), Dgkq (110294167), Dgkk (110287220), Dgke (110306000), Dgkh (110309269), Dgka (110304105), Dgkd (110290773), Dgkz (110290399), Dgkg (110311403).
* Phosphatidylcholine => 1-Acyl-sn-glycero-3-phosphocholine. Phosphatidylcholine + H2O <=> 1-Acyl-sn-glycero-3-phosphocholine + Fatty acid (R01315, EC 3.1.1.4). Catalysed by secretory phospholipase A2: Pla2g2c (110293160), Pla2g5 (110292815), Pla2g2a (110292816), Pla2g12b (110303363), Pla2g1b (110295155), 110311666, Pla2g3 (110306129), Pla2g12a (110291110), Pla2g2e (110293697), Pla2g2f (110293705), Pla2g2d (110293232); phospholipase B1, membrane-associated: Plb1 (110294493); cytosolic phospholipase A2: Pla2g4f (110289370), Pla2g4b (110284581), Pla2g4d (110289583), Pla2g4a (110294088), Pla2g4c (110298861), Pla2g4e (110290316); calcium-independent phospholipase A2: Pla2g6 (110310640); HRAS-like suppressor 3: 110285658.
* 1-Acyl-sn-glycero-3-phosphocholine => Phosphatidylcholine. Acyl-CoA + 1-Acyl-sn-glycero-3-phosphocholine <=> CoA + Phosphatidylcholine (R01318, EC 2.3.1.23). Catalysed by lysophosphatidylcholine acyltransferase / lyso-PAF acetyltransferase: Lpcat2 (110300420), Lpcat1 (110308216), 110295425; lysophospholipid acyltransferase: Lpcat4 (110286533); lysophospholipid acyltransferase 5: Lpcat3 (110296068).
* Phosphatidylcholine => 2-Acyl-sn-glycero-3-phosphocholine. Phosphatidylcholine + H2O <=> 2-Acyl-sn-glycero-3-phosphocholine + Fatty acid (R01316, EC 3.1.1.32). Catalysed by HRAS-like suppressor 3: 110285658.
* Phosphatidylcholine => 1-Acyl-sn-glycero-3-phosphocholine. Phosphatidylcholine + Sterol <=> 1-Acyl-sn-glycero-3-phosphocholine + Steryl ester (R02114, EC 2.3.1.43). Catalysed by lecithin-cholesterol acyltransferase: Lcat (110299959).
* 1-Acyl-sn-glycero-3-phosphocholine => sn-Glycero-3-phosphocholine. 1-Acyl-sn-glycero-3-phosphocholine + H2O <=> sn-Glycero-3-phosphocholine + Fatty acid (R02746, EC 3.1.1.5). Catalysed by lysophospholipase I: Lypla1 (110290718); lysophospholipase III: Pla2g15 (110299831); phospholipase B1, membrane-associated: Plb1; lysophospholipid hydrolase: Pnpla6 (110299769), Pnpla7 (110289998).
* sn-Glycero-3-phosphocholine => sn-Glycerol 3-phosphate + Choline. sn-Glycero-3-phosphocholine + H2O <=> Choline + sn-Glycerol 3-phosphate (R01030, EC 3.1.4.2). Catalysed by glycerophosphocholine phosphodiesterase GPCPD1: Gpcpd1 (110312472).
* sn-Glycerol 3-phosphate <=> Glycerone phosphate. sn-Glycerol 3-phosphate + NAD+ <=> Glycerone phosphate + NADH + H+ (R00842, EC 1.1.1.8). Catalysed by glycerol-3-phosphate dehydrogenase (NAD+): Gpd1 (110310422), Gpd1l (110302004).
* Glycerone phosphate => Acylglycerone phosphate. Acyl-CoA + Glycerone phosphate <=> CoA + Acylglycerone phosphate (R01013, EC 2.3.1.42). Catalysed by glyceronephosphate O-acyltransferase: Gnpat (110299645).
* 1-Acyl-sn-glycerol 3-phosphate => Phosphatidate. Phosphatidate + CoA <=> 1-Acyl-sn-glycerol 3-phosphate + Acyl-CoA (R02241, EC 2.3.1.51). Catalysed by lysophosphatidate acyltransferase: Agpat2 (110310160), Agpat1 (110312431); lysocardiolipin and lysophospholipid acyltransferase: Lclat1 (110283975); lysophospholipid acyltransferase 1/2: Mboat1 (110308057), Mboat2 (110306867); lysophosphatidic acid acyltransferase / lysophosphatidylinositol acyltransferase: Agpat3 (110302867), Agpat4 (110283831); lysophosphatidiate acyltransferase: Agpat5 (110300134).
* sn-Glycerol 3-phosphate <=> Glycerone phosphate. sn-Glycerol 3-phosphate + FAD <=> Glycerone phosphate + FADH2 (R00848, EC 1.1.5.3). Catalysed by glycerol-3-phosphate dehydrogenase: Gpd2 (110289297).
* sn-Glycerol 3-phosphate => 1-Acyl-sn-glycerol 3-phosphate. sn-Glycerol 3-phosphate + Acyl-CoA <=> 1-Acyl-sn-glycerol 3-phosphate + CoA (R00851, EC 2.3.1.15). Catalysed by glycerol-3-phosphate O-acyltransferase 1/2: Gpam (110285261), Gpat2 (110284259); glycerol-3-phosphate O-acyltransferase 3/4: Gpat4 (110299683), Gpat3 (110295009).
* CDP-glycerol => sn-Glycerol 3-phosphate. CDP-glycerol + H2O <=> CMP + sn-Glycerol 3-phosphate (R00855, EC 3.6.1.16). Catalysed by manganese-dependent ADP-ribose/CDP-alcohol diphosphatase: Adprm (110305174).
* Phosphatidylcholine => Phosphatidylserine. Phosphatidylcholine + L-Serine <=> Phosphatidylserine + Choline (R07377). Catalysed by phosphatidylserine synthase 1: Ptdss1 (110307589).
* Phosphatidylserine => 2-Acyl-sn-glycero-3-phosphoserine. Phosphatidylserine + H2O <=> 2-Acyl-sn-glycero-3-phosphoserine + Fatty acid (R04034, EC 3.1.1.111, 3.1.1.32). Catalysed by phosphatidylserine sn-1 acylhydrolase: Pla1a (110311435); HRAS-like suppressor 3: 110285658.
* 2-Acyl-sn-glycero-3-phosphocholine => sn-Glycero-3-phosphocholine. 2-Acyl-sn-glycero-3-phosphocholine + H2O <=> sn-Glycero-3-phosphocholine + Fatty acid (R02747, EC 3.1.1.5). Catalysed by lysophospholipase II: Lypla2 (110292582); phospholipase B1, membrane-associated: Plb1; lysophospholipid hydrolase: Pnpla6, Pnpla7.
* Phosphatidylethanolamine => Phosphatidate. Phosphatidylethanolamine + H2O <=> Ethanolamine + Phosphatidate (R02051, EC 3.1.4.4). Catalysed by phospholipase D1/2: Pld2, Pld1; phospholipase D3/4: Pld4, Pld3.
* Ethanolamine phosphate => Acetaldehyde. Ethanolamine phosphate + H2O <=> Acetaldehyde + Ammonia + Orthophosphate (R00748, EC 4.2.3.2). Catalysed by ethanolamine-phosphate phospho-lyase: Etnppl (110291341).
* Ethanolamine phosphate => Ethanolamine. Ethanolamine phosphate + H2O <=> Ethanolamine + Orthophosphate (R06870, EC 3.1.3.75). Catalysed by phosphoethanolamine/phosphocholine phosphatase: Phospho1.
* Phosphatidylethanolamine => 1-Acyl-sn-glycero-3-phosphoethanolamine. Phosphatidylethanolamine + H2O <=> 1-Acyl-sn-glycero-3-phosphoethanolamine + Fatty acid (R02053, EC 3.1.1.4). Catalysed by secretory phospholipase A2: Pla2g2c, Pla2g5, Pla2g2a, Pla2g12b, Pla2g1b, 110311666, Pla2g3, Pla2g12a, Pla2g2e, Pla2g2f, Pla2g2d; phospholipase B1, membrane-associated: Plb1; cytosolic phospholipase A2: Pla2g4f, Pla2g4b, Pla2g4d, Pla2g4a, Pla2g4c, Pla2g4e; calcium-independent phospholipase A2: Pla2g6; HRAS-like suppressor 3: 110285658.
* 1-Acyl-sn-glycero-3-phosphoethanolamine => sn-Glycero-3-phosphoethanolamine. 1-Acyl-sn-glycero-3-phosphoethanolamine + H2O <=> Fatty acid + sn-Glycero-3-phosphoethanolamine (R03416, EC 3.1.1.5). Catalysed by lysophospholipase I: Lypla1; phospholipase B1, membrane-associated: Plb1; lysophospholipid hydrolase: Pnpla6, Pnpla7.
* sn-Glycero-3-phosphoethanolamine => Ethanolamine + sn-Glycerol 3-phosphate. sn-Glycero-3-phosphoethanolamine + H2O <=> Ethanolamine + sn-Glycerol 3-phosphate (R01470, EC 3.1.4.2). Catalysed by glycerophosphocholine phosphodiesterase GPCPD1: Gpcpd1.
* 1-Acyl-sn-glycero-3-phosphoethanolamine => Phosphatidylethanolamine. Phosphatidylethanolamine + CoA <=> 1-Acyl-sn-glycero-3-phosphoethanolamine + Acyl-CoA (R04480, EC 2.3.1.23). Catalysed by lysophospholipid acyltransferase: Lpcat4; lysophospholipid acyltransferase 5: Lpcat3; lysophospholipid acyltransferase 1/2: Mboat1, Mboat2.
* Phosphatidylethanolamine => 2-Acyl-sn-glycero-3-phosphoethanolamine. Phosphatidylethanolamine + H2O <=> 2-Acyl-sn-glycero-3-phosphoethanolamine + Fatty acid (R02054, EC 3.1.1.32). Catalysed by HRAS-like suppressor 3: 110285658.
* 2-Acyl-sn-glycero-3-phosphoethanolamine => sn-Glycero-3-phosphoethanolamine. 2-Acyl-sn-glycero-3-phosphoethanolamine + H2O <=> Fatty acid + sn-Glycero-3-phosphoethanolamine (R03417, EC 3.1.1.5). Catalysed by lysophospholipase II: Lypla2; phospholipase B1, membrane-associated: Plb1; lysophospholipid hydrolase: Pnpla6, Pnpla7.
* Phosphatidylethanolamine => Phosphatidylserine. Phosphatidylethanolamine + L-Serine <=> Phosphatidylserine + Ethanolamine (R07376, EC 2.7.8.29). Catalysed by phosphatidylserine synthase 2: Ptdss2 (110298796).
* CDP-diacylglycerol => Phosphatidylglycerophosphate. CDP-diacylglycerol + sn-Glycerol 3-phosphate <=> CMP + Phosphatidylglycerophosphate (R01801, EC 2.7.8.5). Catalysed by CDP-diacylglycerol---glycerol-3-phosphate 3-phosphatidyltransferase: Pgs1 (110304363).
* CDP-diacylglycerol + Phosphatidylglycerol => Cardiolipin. Phosphatidylglycerol + CDP-diacylglycerol <=> Cardiolipin + CMP (R02030, EC 2.7.8.41). Catalysed by cardiolipin synthase (CMP-forming): Crls1 (110289057).
* Monolysocardiolipin => Cardiolipin. Acyl-CoA + Monolysocardiolipin <=> CoA + Cardiolipin (R09037, EC 2.3.1.-). Catalysed by monolysocardiolipin acyltransferase: Tafazzin (110286591); lysocardiolipin and lysophospholipid acyltransferase: Lclat1.
* CDP-diacylglycerol => 1-Phosphatidyl-D-myo-inositol. CDP-diacylglycerol + myo-Inositol <=> CMP + 1-Phosphatidyl-D-myo-inositol (R01802, EC 2.7.8.11). Catalysed by CDP-diacylglycerol--inositol 3-phosphatidyltransferase: Cdipt (110298650).
* 1-Acylglycerophosphoinositol => 1-Phosphatidyl-D-myo-inositol. Acyl-CoA + 1-Acylglycerophosphoinositol <=> CoA + 1-Phosphatidyl-D-myo-inositol (R09034, EC 2.3.1.-). Catalysed by lysocardiolipin and lysophospholipid acyltransferase: Lclat1; lysophospholipid acyltransferase 7: Mboat7 (110297594); lysophosphatidic acid acyltransferase / lysophosphatidylinositol acyltransferase: Agpat3, Agpat4.
* 1-Acyl-sn-glycero-3-phosphoserine => Phosphatidylserine. Acyl-CoA + 1-Acyl-sn-glycero-3-phosphoserine <=> CoA + Phosphatidylserine (R09035, EC 2.3.1.-). Catalysed by lysophospholipid acyltransferase: Lpcat4; lysophospholipid acyltransferase 5: Lpcat3; lysophospholipid acyltransferase 1/2: Mboat1, Mboat2.
* 1-Acyl-sn-glycero-3-phosphoglycerol => Phosphatidylglycerol. Acyl-CoA + 1-Acyl-sn-glycero-3-phosphoglycerol <=> CoA + Phosphatidylglycerol (R09036, EC 2.3.1.-). Catalysed by lysophosphatidylcholine acyltransferase / lyso-PAF acetyltransferase: Lpcat2, Lpcat1, 110295425; lysophospholipid acyltransferase: Lpcat4; lysocardiolipin and lysophospholipid acyltransferase: Lclat1; lysophosphatidylglycerol acyltransferase 1: Lpgat1 (110310855).

## Compounds on the reference map, across all species
Acyl-CoA; L-Serine; Acetaldehyde; sn-Glycerol 3-phosphate; Glycerone phosphate; Choline; Phosphatidylcholine; Ethanolamine; CDP-diacylglycerol; CDP-choline; Phosphatidylglycerol; Ethanolamine phosphate; Phosphatidylethanolamine; Phosphatidate; CDP-glycerol; CDP-ethanolamine; Choline phosphate; sn-Glycerol 1-phosphate; 1,2-Diacyl-sn-glycerol; sn-Glycero-3-phosphocholine; 1-Acyl-sn-glycerol 3-phosphate; 1-Phosphatidyl-D-myo-inositol; N-Methylethanolamine phosphate; sn-Glycero-3-phosphoethanolamine; Phosphatidyl-N-methylethanolamine; Acetylcholine; Phosphatidylserine; Acylglycerone phosphate; 1-Acylglycerophosphoinositol; L-Serine-phosphoethanolamine; Phosphatidylglycerophosphate; 2-Acyl-sn-glycerol 3-phosphate; 1-Acyl-sn-glycero-3-phosphocholine; 2-Acyl-sn-glycero-3-phosphocholine; Phosphatidyl-N-dimethylethanolamine; 1-Acyl-sn-glycero-3-phosphoethanolamine; 3-(O-Geranylgeranyl)-sn-glycerol 1-phosphate; 2,3-Bis-(O-geranylgeranyl)-sn-glycerol 1-phosphate; 2-Acyl-sn-glycero-3-phosphoethanolamine; 2-Acyl-sn-glycero-3-phosphoserine; Aminoacyl-phosphatidylglycerol; Cardiolipin; Triethanolamine; Diethanolamine; Phosphodimethylethanolamine; CDP-2,3-bis-(O-geranylgeranyl)-sn-glycerol; 1-Acyl-sn-glycero-3-phosphoserine; 1-Acyl-sn-glycero-3-phosphoglycerol; Monolysocardiolipin; Diacylglycerylhomoserine; Diacylglyceryl-N,N,N-trimethylhomoserine; 2,3-Bis-(O-geranylgeranyl)-sn-glycero-1-phospho-L-serine; 2,3-Bis-(O-phytanyl)-sn-glycerol 1-phosphate; Heptaprenylglyceryl phosphate; Heptaprenylglycerol; Diacetylheptaprenylglycerol

This pathway is Glycerophospholipid metabolism - Mus caroli (Ryukyu mouse).
KEGG pathway mcal00564
Class: Metabolism > Lipid metabolism

## Modules complete in this genome
* Phosphatidylcholine (PC) biosynthesis, choline => PC (M00090)
* Phosphatidylcholine (PC) biosynthesis, PE => PC (M00091)
* Phosphatidylethanolamine (PE) biosynthesis, ethanolamine => PE (M00092)

## Related pathways
* Glycolysis / Gluconeogenesis; Glycine, serine and threonine metabolism; Glycerolipid metabolism; Inositol phosphate metabolism; Glycosylphosphatidylinositol (GPI)-anchor biosynthesis; Ether lipid metabolism; Pyruvate metabolism
